Organism: Homo sapiens
Evidence: text mining, prediction, high-throughput screens or automatic expansion of pathway diagrams; not curated as such by hand

Text-mined or predicted regulation:
Transcription factors without a cited paper, each regulates transcription of [this gene product]: CEBPA, CTCF, FOS, SOX2, TP53 [PAZAR, DoRothEA confidence D]; CEBPB, EP300, JUN, JUND [ENCODE-distal]

Intercellular roles and location: intracellular

Target: PASD1
Identifier: Q8IV76
Protein name: Circadian clock protein PASD1